A KEGG organism pathway
Organism: Tissierella sp. MB52-C2 (Prokaryotes > Bacteria > other Bacillota > Tissierella)
Projected from a reference pathway through KEGG orthologs, so not all of it need apply to this organism.

[Reaction sequence 1]
1) L-Serine => O-Acetyl-L-serine. L-Serine + Acetyl-CoA <=> O-Acetyl-L-serine + CoA (R00586, EC 2.3.1.30). Catalysed by serine O-acetyltransferase: epsC (RBU61_12340).
2) O-Acetyl-L-serine + Hydrogen sulfide => L-Cysteine. O-Acetyl-L-serine + Hydrogen sulfide <=> L-Cysteine + Acetate (R00897, EC 2.5.1.47). Catalysed by cysteine synthase: cysK (RBU61_12345).

[Further reactions]
  3'-Phosphoadenylyl sulfate => Adenylyl sulfate. 3'-Phosphoadenylyl sulfate + H2O <=> Adenylyl sulfate + Orthophosphate (R00508, EC 3.1.3.7). Catalysed by bifunctional oligoribonuclease and PAP phosphatase NrnA: RBU61_07855.
  Thiosulfate => Sulfite. Thiosulfate + Cyanide ion <=> Sulfite + Thiocyanate (R01931, EC 2.8.1.1). Catalysed by thiosulfate/3-mercaptopyruvate sulfurtransferase: RBU61_01085.
  L-Homoserine => O-Succinyl-L-homoserine. Succinyl-CoA + L-Homoserine <=> CoA + O-Succinyl-L-homoserine (R01777, EC 2.3.1.46). Catalysed by homoserine O-succinyltransferase/O-acetyltransferase: metA (RBU61_18785).

[Other genes on the map]
  RBU61_01515: ABC transporter substrate-binding protein [K15553]
  RBU61_17055: ABC transporter substrate-binding protein [K15553]
  RBU61_17060: ABC transporter permease [K15554]
  RBU61_01510: ABC transporter ATP-binding protein [K15555; EC 7.6.2.14]

The pathway described above: Sulfur metabolism - Tissierella sp. MB52-C2
KEGG pathway tiz00920
Class: Metabolism > Energy metabolism

[Modules complete in this genome]
  Cysteine biosynthesis, serine => cysteine (M00021)
